Pathway: Pyruvate metabolism - Candidatus Tachikawaea gelatinosa
KEGG pathway sbw00620
Organism: Candidatus Tachikawaea gelatinosa (Prokaryotes > Bacteria > Enterobacteria > Tachikawaea)
Projected from a reference pathway through KEGG orthologs, so not all of it need apply to this organism.
Only part of this genome's gene assignments is listed here.
Class: Metabolism > Carbohydrate metabolism

Pyruvate oxidation, pyruvate => acetyl-CoA (module M00307, complete in this genome):
1) Pyruvate + Thiamin diphosphate => 2-(alpha-Hydroxyethyl)thiamine diphosphate. Pyruvate + Thiamin diphosphate <=> 2-(alpha-Hydroxyethyl)thiamine diphosphate + CO2 (R00014, EC 1.2.4.1). Catalysed by pyruvate dehydrogenase E1 component: aceE (TGUWTKB_2640).
2) 2-(alpha-Hydroxyethyl)thiamine diphosphate + Enzyme N6-(lipoyl)lysine <=> [Dihydrolipoyllysine-residue acetyltransferase] S-acetyldihydrolipoyllysine + Thiamin diphosphate (R03270, EC 1.2.4.1). Catalysed by pyruvate dehydrogenase E1 component: aceE.
3) [Dihydrolipoyllysine-residue acetyltransferase] S-acetyldihydrolipoyllysine <=> Acetyl-CoA + Enzyme N6-(dihydrolipoyl)lysine. Acetyl-CoA + Enzyme N6-(dihydrolipoyl)lysine <=> CoA + [Dihydrolipoyllysine-residue acetyltransferase] S-acetyldihydrolipoyllysine (R02569, EC 2.3.1.12). Catalysed by pyruvate dehydrogenase E2 component (dihydrolipoyllysine-residue acetyltransferase): aceF (TGUWTKB_2650).
  Alternative to steps 1-3: Pyruvate => Acetyl-CoA. Pyruvate + CoA + NAD+ <=> Acetyl-CoA + CO2 + NADH + H+ (R00209, EC 1.2.1.104). Catalysed by pyruvate dehydrogenase E1 component: aceE; dihydrolipoyl dehydrogenase: lpd (TGUWTKB_2660); pyruvate dehydrogenase E2 component (dihydrolipoyllysine-residue acetyltransferase): aceF.
4) Enzyme N6-(dihydrolipoyl)lysine <=> Enzyme N6-(lipoyl)lysine. Enzyme N6-(dihydrolipoyl)lysine + NAD+ <=> Enzyme N6-(lipoyl)lysine + NADH + H+ (R07618, EC 1.8.1.4). Catalysed by dihydrolipoyl dehydrogenase: lpd.

Phosphate acetyltransferase-acetate kinase pathway, acetyl-CoA => acetate (module M00579, complete in this genome):
1) Acetyl-CoA <=> Acetyl phosphate. Acetyl-CoA + Orthophosphate <=> CoA + Acetyl phosphate (R00230, EC 2.3.1.8). Catalysed by phosphate acetyltransferase: pta (TGUWTKB_0520).
2) Acetyl phosphate <=> Acetate. ATP + Acetate <=> ADP + Acetyl phosphate (R00315, EC 2.7.2.1). Catalysed by acetate kinase: ackA (TGUWTKB_0530).

Further reactions:
  Phosphoenolpyruvate => Pyruvate. ATP + Pyruvate <=> ADP + Phosphoenolpyruvate (R00200, EC 2.7.1.40). Catalysed by pyruvate kinase: pykA (TGUWTKB_4840).
  Acetyl-CoA => Malonyl-CoA. ATP + Acetyl-CoA + HCO3- <=> ADP + Orthophosphate + Malonyl-CoA (R00742, EC 6.4.1.2). Catalysed by acetyl-CoA carboxylase, biotin carboxylase subunit: accC (TGUWTKB_4680); acetyl-CoA carboxylase carboxyl transferase subunit alpha: accA (TGUWTKB_1530); acetyl-CoA carboxylase carboxyl transferase subunit beta: accD (TGUWTKB_2060); acetyl-CoA carboxylase biotin carboxyl carrier protein: accB (TGUWTKB_4670).
  Acetyl-CoA => alpha-Isopropylmalate. alpha-Isopropylmalate + CoA <=> Acetyl-CoA + 3-Methyl-2-oxobutanoic acid + H2O (R01213, EC 2.3.3.13). Catalysed by 2-isopropylmalate synthase: leuA (TGUWTKB_2260).
  Phosphoenolpyruvate => Pyruvate. Nucleoside triphosphate + Pyruvate <=> NDP + Phosphoenolpyruvate (R02320, EC 2.7.1.40). Catalysed by pyruvate kinase: pykA.
  (R)-S-Lactoylglutathione => (R)-Lactate. (R)-S-Lactoylglutathione + H2O <=> Glutathione + (R)-Lactate (R01736, EC 3.1.2.6). Catalysed by hydroxyacylglutathione hydrolase: gloB (TGUWTKB_0760), ycbL (TGUWTKB_5110).

Modules complete in this genome:
  Phosphate acetyltransferase-acetate kinase pathway, acetyl-CoA => acetate (M00579)
  Pyruvate oxidation, pyruvate => acetyl-CoA (M00307)
